Lipopolysaccharide biosynthesis in Algoriphagus sanaruensis

Class: Bacterial outer membrane biogenesis. Proteins placed by automatic annotation (unreviewed entries).

Member: 3-deoxy-8-phosphooctulonate synthase (EC 2.5.1.55). Genes: kdsA (AO498_06790, A0A142ELV9)
  D-arabinose 5-phosphate + phosphoenolpyruvate + H2O = 3-deoxy-alpha-D-manno-2-octulosonate-8-phosphate + phosphate [RHEA:14053]
